# Protein homeostasis > autophagy > nucleation complexes

Organism: Hordeum vulgare
Source: MapMan bin assignment (PLAZA 5.0)

Protein homeostasis > autophagy > nucleation complexes > phosphatidylinositol 3-kinase component VPS34/PI3K (1):
Horvu_MOREX_5H01G078200

Protein homeostasis > autophagy > nucleation complexes > regulatory component VPS30/ATG6 (1):
- Horvu_MOREX_3H01G372400

Protein homeostasis > autophagy > nucleation complexes > auxiliary ATG6-stability component TRAF1 (3):
- Horvu_MOREX_3H01G457900
- Horvu_MOREX_5H01G095800
- Horvu_MOREX_1H01G503800

Protein homeostasis > autophagy > nucleation complexes > regulatory kinase component VPS15 (1):
Horvu_MOREX_6H01G542200

Protein homeostasis > autophagy > nucleation complexes > complex-I component ATG14 (1):
Horvu_MOREX_2H01G195100

Protein homeostasis > autophagy > nucleation complexes > complex-II component VPS38/UVRAG (2):
Horvu_MOREX_5H01G246200, Horvu_MOREX_1H01G437000

Identifier: 19.3.2
Parent bin: Protein homeostasis > autophagy
Child terms with annotated genes: Protein homeostasis > autophagy > nucleation complexes > phosphatidylinositol 3-kinase component VPS34/PI3K (1); Protein homeostasis > autophagy > nucleation complexes > regulatory component VPS30/ATG6 (1); Protein homeostasis > autophagy > nucleation complexes > auxiliary ATG6-stability component TRAF1 (3); Protein homeostasis > autophagy > nucleation complexes > regulatory kinase component VPS15 (1); Protein homeostasis > autophagy > nucleation complexes > complex-I component ATG14 (1); Protein homeostasis > autophagy > nucleation complexes > complex-II component VPS38/UVRAG (2)
